1944633.3 (emmamglass/ProbioticsAndWomensHealth): Reactions with no subsystem
Organism: Ornithinibacillus massiliensis
114 reactions and 194 genes.
Identifiers like grc:GI584_19970 are KEGG genes, often of other species, which seem to stand in for this genome's matching genes.

1. N-Acetylmuramoyl-Ala amidohydrolase (rxn02875_c), EC 3.5.1.28
   N-Acetylmuramoyl-Ala + H2O <=> N-Acetyl-D-muramoate + L-Alanine  (cytosol)
   Genes: grc:GI584_19970 or bon:A361_19580 or vpn:A21D_00987 or ocb:CV093_02680 or vhl:BME96_14190 or bmyc:DJ92_2285 or vil:CFK37_13530 or sbx:CA265_17880 or bcy:Bcer98_3768 or bhk:B4U37_17825 or ccel:CCDG5_0517 or dpm:FNV33_04275 or aun:AWM73_00700 or twi:Thewi_1113 or bon:A361_03000 or cth:Cthe_0605 or ctc:CTC_01009 or vne:CFK40_13500 or micg:GJV80_20440 or oih:OB2912 or vir:X953_18770 or bcq:BCQ_2919 or bli:BL00542 or oih:OB0220 or vpn:A21D_01158 or vpn:A21D_01110 or ocb:CV093_18635 or vil:CFK37_02590

2. Protein biosynthesis (protein_rxn)
   0.5 L-Alanine + 0.25 L-Arginine + 0.5 L-Asparagine + 0.5 L-Aspartate + 0.05 L-Cysteine + 0.25 L-Glutamine + 0.5 L-Glutamate + 0.5 Glycine + 0.05 L-Histidine + 0.5 L-Isoleucine + 0.5 L-Leucine + 0.5 L-Lysine + 0.25 L-Methionine + 0.5 L-Phenylalanine + 0.25 L-Proline + 0.5 L-Serine + 0.5 L-Threonine + 0.05 L-Tryptophan + 0.25 L-Tyrosine + 0.5 L-Valine + H2O + 20 ATP => Protein biosynthesis + 20 ADP + 20 Phosphate  (cytosol)

3. Biomass Reaction (biomass_GmPos)
   0.4 Protein biosynthesis + 0.15 RNA transcription + 0.05 DNA replication + 0.05 Lipid + 0.2 Cell Wall polymer + 0.2 Cofactor Pool + 20 H2O + 20 ATP => Biomass + 20 ADP + 20 Phosphate  (cytosol)

4. UDP-N-acetyl-D-glucosamine:protein-O-beta-N-acetyl-D-glucosaminyl transferase (rxn16520_c), EC 2.4.1.255
   [Protein]-L-serine + UDP-N-acetylglucosamine <=> [Protein]-3-O-(N-acetyl-D-glucosaminyl)-L-serine + UDP  (cytosol)
   Genes: cyc:PCC7424_2942

5. Cyanoglycoside glucohydrolase (rxn32425_c), EC 3.2.1.21
   Cyanoglycoside + H2O <=> Cyanohydrin + D-Glucose  (cytosol)
   Genes: paej:H70737_30030 or now:GBF35_11770 or cml:BN424_994 or ppq:PPSQR21_009540 or noa:BKM31_32915

6. Pled (rxn26310_c), EC 2.7.7.65
   2 GTP <=> cdiGMP + 2 PPi + 2 H+  (cytosol)
   Genes: afl:Aflv_1936 or orm:HTY61_05640 or tjr:TherJR_1765 or drm:Dred_1554 or elim:B2M23_04980 or mpy:Mpsy_1340 or mhor:MSHOH_2111 or cpaf:C6V80_04745 or sua:Saut_1873 or mpri:MP3633_2170 or sphn:BV902_20090 or cth:Cthe_2189 or pek:FFJ24_001360 or mtim:DIR46_02860 or din:Selin_0942 or kst:KSMBR1_1896 or pbh:AAW51_0027 or hli:HLI_17780 or nsa:Nitsa_1620 or mzi:HWN40_06070 or dwd:DSCW_20990 or pht:BLM14_10260 or ecog:FIV45_08635 or ren:EF513_01335 or sesp:BN6_44170 or dcb:C3Y92_03050 or geo:Geob_2621 or wsu:WS0344 or dap:Dacet_1843 or afc:AFAEC_1058 or psuu:Psuf_074940 or sua:Saut_0637

7. Phosphodiesterase (Misleading) (rxn26073_c), EC 3.1.4.52
   H2O + cdiGMP <=> 5'-Phosphoguanylyl(3'->5')guanosine + H+  (cytosol)
   Genes: sks:FCN78_13890 or mad:HP15_p187g91 or scot:HBA18_16695 or salh:HMF8227_02526

8. R05617_c (rxn31476_c)
   14 Farnesylfarnesylgeraniol + 37 1-4-Dihydroxy-2-naphthoate <=> 47 2dmmq7 + 27 CO2 + 14 PPi + 135 H+  (cytosol)
   Genes: vne:CFK40_07715

9. Methanol Hydrogen Peroxide Oxidoreductase (rxn31397_c), EC 1.11.1.21, 1.11.1.6, 1.11.1.7
   Methanol + H2O2 => Formaldehyde + 2 H2O  (cytosol)
   Genes: ocn:CUC15_01960 or siv:SSIL_0912 or ocn:CUC15_03210 or rsa:RSal33209_0845

10. [enzyme]-S-sulfanylcysteine:tRNA-uridine sulfurtransferase(ATP-hydrolysing) (rxn14132_c), EC 2.8.1.4
   tRNA uridine + C15812 + ATP <=> tRNA containing s2U + C15811 + PPi + AMP  (cytosol)
   Genes: vir:X953_09370

11. menaquinol:O2 oxidoreductase (H+-transporting) (rxn16334_c), EC 1.10.3.12
   2 Menaquinol + O2 <=> 2 mql7 + 2 H2O  (cytosol)
   Genes: ocn:CUC15_07925 or gst:HW35_01955 or ocn:CUC15_07930 or plw:D5F53_33140

12. rxn03282 (rxn03282_c), EC 1.1.1.1
   5beta-Cholestane-3alpha,7alpha,26-triol + NAD <=> 3alpha,7alpha-Dihydroxy-5beta-cholestan-26-al + NADH + H+  (cytosol)
   Genes: bbr:BB0342 or btk:BT9727_0165 or ret:RHE_CH02474 or btk:BT9727_3273 or reh:H16_B1699

13. 3alpha,7alpha-Dihydroxy-5beta-cholestan-26-al:NAD+ oxidoreductase (rxn33557_c), EC 1.2.1.3
   H2O + NAD + 3alpha,7alpha-Dihydroxy-5beta-cholestan-26-al <=> 3alpha,7alpha-Dihydroxy-5beta-cholestanate + NADH + 2 H+  (cytosol)
   Genes: bha:BH0203 or sld:T261_0279 or bha:BH2010 or vig:BKP57_00545

14. Purine-Nucleoside:Phosphate Ribosyltransferase (rxn01684_c), EC 2.4.2.1
   Purine + Ribose 1-phosphate => Nebularine + Phosphate  (cytosol)
   Genes: vir:X953_13370 or hmn:HM131_10190

15. Dihydrolipoyllysine-Residue (2-Methylpropanoyl)Transferase, Isovaleryl-Coa Forming (rxn35539_c), EC 2.3.1.168
   S-(3-Methylbutanoyl)-dihydrolipoamide + CoA <=> Isovaleryl-CoA + Dihydrolipoamide  (cytosol)
   Genes: vne:CFK40_10025

16. Dihydrolipoyllysine-Residue (2-Methylpropanoyl)Transferase, 2-Methylbutanoyl-Coa Forming (rxn35537_c), EC 2.3.1.168
   S-(2-Methylbutanoyl)-dihydrolipoamide + CoA <=> 2-Methylbutyryl-CoA + Dihydrolipoamide  (cytosol)
   Genes: vne:CFK40_10025

17. Dihydrolipoamide Dehydrogenase (rxn38078_c), EC 1.8.1.4
   NAD + Dihydrolipoamide <=> NADH + H+ + Lipoamide  (cytosol)
   Genes: ocn:CUC15_08495 or vne:CFK40_10010 or cau:Caur_0170 or lcu:PL11_000595 or vne:CFK40_04835

18. PYRUVATEDECARB-RXN (rxn38276_c), EC 1.2.4.1
   Lipoamide + Pyruvate + H+ => CO2 + S-Acetyldihydrolipoamide  (cytosol)
   Genes: vir:X953_12665 or vhl:BME96_11480 or rst:ATY39_01265 or panc:E2636_08190 or lgo:JCM16774_1758 or smf:Smon_1218

19. 3-Methyl-2-Oxobutanoate:Lipoamide Oxidoreductase(Decarboxylating And Acceptor-2-Methylpropanoylating) (rxn30541_c), EC 1.2.4.4
   3-Methyl-2-oxobutanoate + H+ + Lipoamide => CO2 + S-(2-Methylpropionyl)-dihydrolipoamide  (cytosol)
   Genes: vhl:BME96_09310 or stq:Spith_2022 or sta:STHERM_c19760 or vig:BKP57_00590

20. 2-oxoisovalerate dehydrogenase, putative / 3-methyl-2-oxobutanoate dehydrogenase, putative / branched-chain alpha-keto acid dehydrogenase E1 alpha subunit, putative (rxn31250_c), EC 1.2.4.4
   2-Oxo-3-methylvalerate + H+ + Lipoamide <=> CO2 + S-(2-Methylbutanoyl)-dihydrolipoamide  (cytosol)
   Genes: vhl:BME96_09310 or stq:Spith_2022 or sta:STHERM_c19760 or vig:BKP57_00590

21. 3'(2'),5'-BISPHOSPHATE-NUCLEOTIDASE-RXN (rxn32810_c), EC 3.1.3.7
   Adenosine 3-5-bisphosphate + H2O => Phosphate + AMP  (cytosol)
   Genes: pola:BXQ17_04400 or kst:KSMBR1_2007 or vir:X953_08660 or gfe:Gferi_00710 or mbas:ALGA_2624 or cbo:CBO0656 or dal:Dalk_2742

22. 6-Phospho-Beta-D-Glucosyl-(1->4)-D-Glucose 6-Phosphoglucohydrolase (rxn15078_c), EC 3.2.1.86
   cellobiose 6-phoshate + H2O <=> beta-D-Glucose + beta-D-Glucose 6-phosphate  (cytosol)
   Genes: bacq:DOE78_05985 or grc:GI584_23225 or erm:EYR00_10095 or paih:ASL14_24845 or aqt:FN924_02700 or btm:MC28_F119

23. Atp:L-Selenomethione S-Adenosyltransferase (rxn03264_c), EC 2.5.1.6
   H2O + ATP + Selenomethionine <=> Se-Adenosylselenomethionine + Phosphate + PPi + H+  (cytosol)
   Genes: vne:CFK40_07815 or rst:ATY39_05635

24. N-acyl-L-homoserine-lactone lactonohydrolase (rxn14399_c), EC 3.1.1.81
   N-Acyl-L-homoserine lactone + H2O <=> N-Acyl-L-homoserine + H+  (cytosol)
   Genes: hgi:ABY42_06705 or pdx:Psed_6016

25. ATP:adenylylsulfate 3'-phosphotransferase (rxn03372_c), EC 2.7.1.25
   ATP + Adenylylselenate <=> 3'-Phosphoadenylylselenate + ADP + H+  (cytosol)
   Genes: fer:FNB15_04195 or rpb:RPB_1042 or pmob:HG718_01310 or nio:NITINOP_1277 or rpc:RPC_4017

26. Udp-Glucose:1,2-Diacyl-3-O-(Alpha-D-Glucopyranosyl)-Sn-Glycerol (1->2) Glucosyltransferase (rxn06869_c), EC 2.4.1.208
   1,2-Diacyl-3-O-(alpha-D-glucopyranosyl)-sn-glycerol + UDP-glucose <=> Glcalpha1->2Glcalpha1->3acyl2Gro + UDP  (cytosol)
   Genes: tle:Tlet_0010 or paeq:R50912_27565

27. 1.3.1.10-RXN (rxn37889_c), EC 1.3.1.104, 1.3.1.39
   Acyl-[acyl-carrier protein] + NADP <=> trans-2,3-Dehydroacyl-[acyl-carrier protein] + NADPH + H+  (cytosol)
   Genes: vig:BKP57_12075

28. Udp Glucose Nad 6 Oxidoreductase (rxn31394_c)
   H2O + NAD + UDP-glucose => UDPglucuronate + NADH + 4 H+  (cytosol)
   Genes: bmur:ABE28_016035 or bwh:A9C19_01430 or slu:KE3_0790 or meku:HUW50_07595

29. Alpha-D-Glucuronate:N-Acetyl-Beta-D-Galactosaminyl-(1->4)-Beta-D-Glucuronosyl-Proteoglycan 3-Beta-Glucuronosyltransferase (rxn07241_c), EC 2.4.1.226
   N-Acetyl-beta-D-galactosaminyl-(1->4)-beta-D- glucuronosylproteoglycan + UDPglucuronate <=> beta-D-Glucuronosyl-(1->3)-N-acetyl-beta-D-galactosaminyl-(1->4)- beta-D-glucuronosylproteoglycan + UDP  (cytosol)
   Genes: this:HZT40_01845

30. Melibiose Galactohydrolase (Glc-A) (rxn34775_c)
   H2O + Melibiose <=> Galactose + ALPHA-D-GLUCOSE  (cytosol)
   Genes: kau:B6264_26150

31. Cytochrome C Oxidase (rxn33884_c), EC 1.7.2.1, 1.9.3.1
   O2 + 4 H+ + 4 Cytochrome c2+ <=> 2 H2O + 4 Cytochrome c3+  (cytosol)
   Genes: vhl:BME96_11365 or vig:BKP57_21075 or hhy:Halhy_4875 or spae:E2C16_07120 or vhl:BME96_09960 or vig:BKP57_19300 or lao:AOX59_01315

32. NADH:(quinone-acceptor) oxidoreductase (rxn06429_c), EC 1.6.5.2
   Vitamin K + NADH + H+ <=> Reduced Vitamin K + NAD  (cytosol)
   Genes: ocn:CUC15_01570

33. Monocarboxylic acid amide amidohydrolase (rxn06522_c), EC 3.5.1.4
   Monocarboxylic acid amide + H2O <=> NH3 + Carboxylic acid  (cytosol)
   Genes: lagg:B0E33_10030 or vei:Veis_0353 or vhl:BME96_02660 or vir:X953_02540

34. precorrin-6Y C5,15-methyltransferase (decarboxylating) (rxn04051_c), EC 2.1.1.132
   Cobalt-precorrin 6B + 2 S-Adenosyl-L-methionine <=> Cobalt-precorrin 8 + CO2 + 2 S-Adenosyl-homocysteine + H+  (cytosol)
   Genes: nid:NPIRD3C_0321

35. ferreirin:NADP+ oxidoreductase (rxn04418_c), EC 1.3.1.45
   Dehydroferreirin + NADPH + 2 H+ <=> Ferreirin + NADP  (cytosol)
   Genes: dein:DAAJ005_18215

36. Malate Oxidase (rxn20161_c), EC 1.1.3.3
   O2 + L-Malate => H2O2 + Oxaloacetate  (cytosol)
   Genes: pchi:PC41400_01285

37. 15-cis-phytoene:plastoquinone oxidoreductase (rxn16495_c), EC 1.3.5.5
   15-cis-Phytoene + 2 Plastoquinone <=> (6E,10Z,12E,14E,16Z,18E,20E,22Z,26E)-2,6,10,14,19,23,27,31-octamethyldotriaconta-2,6,10,12,14,16,18,20,22,26,30-undecaene + 2 Plastoquinol  (cytosol)
   Genes: pmq:PM3016_6970

38. R07510 (rxn32292_c), EC 1.14.99.-
   15-cis-Phytoene => 9,9'-Di-cis-zeta-carotene + 4 H+  (cytosol)
   Genes: pmq:PM3016_6970

39. (S)-2-Aceto-2-hydroxybutanoate pyruvate-lyase (carboxylating) (rxn31792_c), EC 2.2.1.6
   2-Oxobutyrate + 2-Hydroxyethyl-ThPP <=> 2-Aceto-2-hydroxybutanoate + TPP  (cytosol)
   Genes: vne:CFK40_18815

40. (S)-2-Acetolactate pyruvate-lyase (carboxylating) (rxn34626_c), EC 2.2.1.6
   Pyruvate + 2-Hydroxyethyl-ThPP <=> (2S)-2-hydroxy-2-methyl-3-oxobutanoate + TPP  (cytosol)
   Genes: vne:CFK40_18815

41. 2-Acetolactate pyruvate-lyase (carboxylating) (rxn33391_c), EC 2.2.1.6
   Pyruvate + 2-Hydroxyethyl-ThPP <=> TPP + ALCTT  (cytosol)
   Genes: vne:CFK40_18815

42. Lumped Isoleucine Synthesis (rxn33937_c), EC 1.1.1.86, 4.2.1.9
   NADPH + H+ + 2-Aceto-2-hydroxybutanoate <=> H2O + NADP + 3MOP  (cytosol)

43. (5-L-Glutamyl)-Peptide:Se-Methylselenocysteine 5-Glutamyltransferase (rxn06817_c), EC 2.3.2.2
   Se-Methylselenocysteine + (5-L-Glutamyl)-peptide <=> 5-L-Glutamyl-Se-methylselenocysteine + Peptide  (cytosol)
   Genes: vil:CFK37_08285

44. gamma-glutamyltranspeptidase family protein (rxn31675_c), EC 2.3.2.2
   Leukotriene C4 + H2O <=> LTD4 + 2-Aminoglutaric acid  (cytosol)
   Genes: vil:CFK37_08285

45. Gamma Glutamyl Beta Aminopropiononitrile Amidohydrolase (rxn31443_c)
   2-Aminoglutaric acid + H+ + L-3-Cyanoalanine => gamma-Glutamyl-3-aminopropiononitrile + H2O + CO2  (cytosol)
   Genes: vil:CFK37_08285

46. Fructokinase (rxn33497_c), EC 2.7.1.1, 2.7.1.4
   ATP + D-Fructose <=> ADP + H+ + D-fructose-6-phosphate  (cytosol)
   Genes: cthm:CFE_0367

47. Udp-N-Acetyl-D-Galactosamine:D-Glucuronyl-N-Acetyl-1,3-Beta-D-Galactosaminylproteoglycan Beta-1,4-N-Acetylgalactosaminyltransferase (rxn06741_c), EC 2.4.1.175
   D-Glucuronyl-N-acetyl-1,3-beta-D-galactosaminylproteoglycan + UDP-N-acetyl-D-galactosamine <=> N-Acetyl-beta-D-galactosaminyl-1,4-beta-D-glucuronyl-N-acetyl-1,3- beta-D-galactosaminylproteoglycan + UDP  (cytosol)
   Genes: this:HZT40_01845

48. 4-Carboxy-2-oxo-3-hexenedioate delta2,delta4-2-oxo,delta3-isomerase (rxn03092_c), EC 5.3.3.10
   4-Carboxy-2-oxo-3-hexenedioate <=> 4-Carboxy-2-hydroxyhexa-2,4-dienedioate  (cytosol)
   Genes: apak:AP3564_00610

49. 4-(phosphonooxy)threonine:NAD oxidoreductase (rxn11663_c), EC 1.1.1.262
   NAD + 4-(Phosphonooxy)-threonine => NADH + CO2 + 3-Amino-2-oxopropyl phosphate  (cytosol)
   Genes: axn:AX27061_1726 or rhj:HZY79_12550

50. Acylphosphatase (rxn34191_c), EC 3.6.1.7
   H2O + 1,3-Bisphospho-D-glycerate => Phosphate + H+ + 3-Phosphoglycerate  (cytosol)
   Genes: vim:GWK91_10435

51. dTDPglucose 4-epimerase (rxn32605_c), EC 5.1.3.2
   dTDPglucose <=> dTDP-galactose  (cytosol)
   Genes: vne:CFK40_13705 or grc:GI584_14720 or vdn:NCTC11831_01282

52. 2-dehydro-L-idonate:NADP+ 5-oxidoreductase (rxn15833_c), EC 1.1.1.274
   2-Dehydro-D-galactonate + NADP <=> 2,5-diketo-D-gluconate + NADPH + H+  (cytosol)
   Genes: sfq:C7J90_09690 or sro:Sros_7952 or kab:B7C62_31870

53. R05659 (rxn15544_c)
   2-Inosose => D-2,3-Diketo 4-deoxy-epi-inositol + H2O  (cytosol)
   Genes: caa:Caka_0962

54. UDP-glucose:ditrans,octacis-undecaprenyl-phosphate glucose phosphotransferase (rxn16485_c), EC 2.7.8.31
   (2Z,6Z,10Z,14Z,18Z,22Z,26Z,30Z,34E,38E)-3,7,11,15,19,23,27,31,35,39,43-undecamethyltetratetraconta-2,6,10,14,18,22,26,30,34,38,42-undecaen-1-yl phosphate + UDP-glucose <=> alpha-D-Glucopyranosyl-diphospho-ditrans,octacis-undecaprenol + UMP  (cytosol)
   Genes: pbor:BSF38_00473

55. rxn03431 (rxn03431_c), EC 1.1.2.8
   NA 1986 + Pyrroloquinoline-quinone => PQQH2 + 2-Propyn-1-al  (cytosol)
   Genes: thw:BMG03_05640

56. 2-Propyn-1-al:NAD+ oxidoreductase (rxn32956_c), EC 1.2.1.3
   2-Propyn-1-al + H2O + NAD <=> Propynoate + NADH + 2 H+  (cytosol)
   Genes: bha:BH0203 or sld:T261_0279 or bha:BH2010 or vig:BKP57_00545

57. ATP:N-acetyl-D-glucosamine 1-phosphotransferase (rxn15882_c), EC 2.7.1.162
   ATP + N-Acetyl-beta-D-glucosamine <=> 2-acetamido-2-deoxy-1-O-phosphonato-alpha-D-glucopyranose + ADP + H+  (cytosol)
   Genes: sgn:SGRA_0649 or esj:SJ05684_c34060

58. Histidinol dehydrogenase (rxn28381_c), EC 1.1.1.23
   H2O + 2 NAD + L-Histidinol <=> 2 NADH + 3 H+ + L-Histidine  (cytosol)
   Genes: vir:X953_02635 or bcv:Bcav_2396

59. CTP:tRNA cytidylyltransferase (rxn16221_c), EC 2.7.7.72
   tRNA with a 3' cytidine + CTP <=> tRNA with a 3' CC + PPi + H+  (cytosol)
   Genes: dtu:Dtur_1497 or ocn:CUC15_10530 or cni:Calni_0967

60. ATP:tRNA adenylyltransferase (rxn16223_c), EC 2.7.7.72
   tRNA with a 3' CC + ATP <=> tRNA with a 3' CCA end + PPi + H+  (cytosol)
   Genes: dtu:Dtur_1497 or ocn:CUC15_10530 or cni:Calni_0967

61. O3-Acetyl-L-serine acetate-lyase (adding hydrogen sulfide) (rxn33241_c), EC 2.5.1.47, 2.5.1.49
   H2S2O3 + O-Acetyl-L-serine + trdrd <=> Acetate + H+ + Sulfite + L-Cysteine + trdox  (cytosol)
   Genes: lao:AOX59_13105 or cew:EKH84_02355 or pfla:Pflav_073950 or clt:CM240_1282 or vhl:BME96_10120 or cml:BN424_58

62. acetate:[acyl-carrier-protein] ligase (AMP-forming) (rxn16317_c), EC 6.2.1.35
   ATP + Acetate + ACP <=> PPi + AMP + H+ + Acetyl-ACP  (cytosol)

63. Hydrogen Sulfide Nadp Oxidoreductase (rxn31408_c)
   3 H2O + NADP + H2S <=> NADPH + 5 H+ + Sulfite  (cytosol)

64. Amp,Sulfite:Thioredoxin-Disulfide Oxidoreductase(Adenosine-5'-Phosphosulfate-Forming) (rxn05256_c), EC 1.8.4.10
   APS + trdrd <=> AMP + H+ + Sulfite + trdox  (cytosol)

65. tRNA-guanine:queuine tRNA-ribosyltransferase (rxn06485_c), EC 2.4.2.29
   Base Q + tRNA guanine <=> tRNA queuine + Guanine  (cytosol)
   Genes: ocn:CUC15_11855 or psf:PSE_3210

66. Plastoquinol:oxidized-plastocyanin oxidoreductase (rxn12059_c), EC 1.10.9.1
   Plastoquinol-9 + 2 Oxidized plastocyanin <=> Plastoquinone A + 2 Reduced plastocyanin + 2 H+  (cytosol)
   Genes: pph:Ppha_0466

67. Plastoquinol:oxidized-plastocyanin oxidoreductase (rxn11995_c), EC 1.10.9.1
   Plastoquinol-1 + 2 Oxidized plastocyanin <=> Plastoquinone-1 + 2 H+ + 2 Reduced plastocyanin  (cytosol)
   Genes: pph:Ppha_0466

68. Fadh2:Nad+ Oxidoreductase (rxn08458_c), EC 1.5.1.37
   NADH + FAD + H+ <=> NAD + FADH2  (cytosol)
   Genes: tth:TT_C0595

69. Reduced-Riboflavin:Nad+ Oxidoreductase (rxn08521_c), EC 1.5.1.30, 1.5.1.41
   NADH + 2 H+ + Riboflavin <=> Reduced riboflavin + NAD  (cytosol)
   Genes: tth:TT_C0595

70. Aconitate Hydratase, Glyoxysome (rxn35518_c), EC 4.2.1.3
   Citrate <=> Isocitrate  (cytosol)
   Genes: vir:X953_11395

71. acetyl-CoA:phosphinothricin N-acetyltransferase (rxn15875_c), EC 2.3.1.183
   L-2-Amino-4-(hydroxymethylphosphinyl)butanoate + Acetyl-CoA <=> N-Acetylphinothricin + CoA + H+  (cytosol)
   Genes: saly:E8E00_06170

72. L-Serine hydro-lyase (adding homocysteine) (rxn03380_c), EC 4.2.1.22
   L-Serine + Selenohomocysteine <=> H2O + Selenocystathionine  (cytosol)
   Genes: ade:Adeh_3706

73. protoporphyrinogen oxidase (anaerobic) (rxn09180_c), EC 1.3.3.4
   3 Fumarate + ProtoporphyrinogenIX <=> 3 Succinate + Protoporphyrin  (cytosol)

74. myristoyl-UDP-glucosyltransferase (monoglucosyl) (rxn10281_c)
   1,2-Diacyl-sn-glycerol ditetradecanoyl + UDP-glucose <=> Monoglucosyl-1,2 dimyristoylglycerol + UDP  (cytosol)

75. Lipid composition (lipid_rxn)
   0.005 Diglucosyl-1,2 dimyristoylglycerol + 0.005 Phosphatidylglycerophosphate ditetradecanoyl + 0.005 Phosphatidylglycerophosphate dihexadecanoyl + 0.005 Phosphatidylglycerol dioctadecanoyl + 0.005 Diglucosyl-1,2 dipalmitoylglycerol + 0.005 Monoglucosyl-1,2 dipalmitoylglycerol + 0.005 Monoglucosyl-1,2 dimyristoylglycerol => Lipid  (cytosol)

76. myristoyl-UDP-glucosyltransferase (diglucosyl) (rxn10272_c)
   UDP-glucose + Monoglucosyl-1,2 dimyristoylglycerol <=> UDP + Diglucosyl-1,2 dimyristoylglycerol  (cytosol)

77. Hydrogen sulfide oxidation (rxn08688_c)
   2 O2 + H2S => Sulfate + H+  (cytosol)

78. palmitoyl-UDP-glucosyltransferase (monoglucosyl) (rxn10280_c)
   1,2-Diacyl-sn-glycerol dihexadecanoyl + UDP-glucose <=> Monoglucosyl-1,2 dipalmitoylglycerol + UDP  (cytosol)

79. palmitoyl-UDP-glucosyltransferase (diglucosyl) (rxn10271_c)
   UDP-glucose + Monoglucosyl-1,2 dipalmitoylglycerol <=> Diglucosyl-1,2 dipalmitoylglycerol + UDP  (cytosol)

80. Nitrite:Nitrite Oxidoreductase (rxn16597_c), EC 1.7.6.1
   3 Nitrite <=> H2O + H+ + Nitrate + 2 NO  (cytosol)

81. rxn40643_c, EC 1.14.14.47
   4 O2 + 2 L-Arginine + 4 H+ + 3 Reduced-flavodoxins <=> 4 H2O + 2 Citrulline + 2 NO + 3 Oxidized-flavodoxins  (cytosol)

82. mevalonate kinase (utp) (rxn09614_c)
   UTP + Mevalonic acid <=> UDP + H+ + 5-phosphomevalonate  (cytosol)

83. Teichoic acid biosynthesis (teichoicacid_rxn)
   N-Acetyl-beta-D-mannosaminyl-1,4-N-acetyl-D- glucosaminyldiphosphoundecaprenol + CDPglycerol => CMP + Teichoic acid  (cytosol)

84. Gram positive cell wall biosynthesis (GmPos_cellwall)
   0.05 Teichoic acid + 1.5 generic peptidoglycan (mass) => Cell Wall polymer  (cytosol)

85. CDP-Diacylglycerol pyrophostatase (n-C16:0) (rxn08202_c), EC 3.6.1.26
   CDP-1,2-dihexadecanoylglycerol + H2O <=> 1,2-dihexadecanoyl-sn-glycerol 3-phosphate + CMP + H+  (cytosol)

86. Phospholipase A1 (phosphatidate, n-C16:0) (periplasm) (rxn09126_c), EC 3.1.1.32
   H2O + 1,2-dihexadecanoyl-sn-glycerol 3-phosphate <=> 2-hexadecanoyl-sn-glycerol 3-phosphate + H+ + Palmitate  (cytosol)

87. Lysophospholipase L2 (2-acylglycerophosphotidate, n-C16:0) (rxn08820_c), EC 3.1.1.5
   H2O + 2-hexadecanoyl-sn-glycerol 3-phosphate <=> 2 H+ + Glycerol-3-phosphate + Palmitate  (cytosol)

88. Lysophospholipase L1 (2-acylglycerophosphotidate, n-C18:0) (periplasm) (rxn08801_c), EC 3.1.1.5
   1-octadecanoyl-sn-glycerol 3-phosphate + H2O <=> ocdca + H+ + Glycerol-3-phosphate  (cytosol)

89. Phosphatidylglycerol synthase (n-C14:0) (rxn09109_c), EC 2.7.8.5
   CDP-1,2-ditetradecanoylglycerol + Glycerol-3-phosphate <=> Phosphatidylglycerophosphate ditetradecanoyl + CMP  (cytosol)

90. Phosphatidylglycerol synthase (n-C16:0) (rxn09111_c), EC 2.7.8.5
   CDP-1,2-dihexadecanoylglycerol + Glycerol-3-phosphate <=> Phosphatidylglycerophosphate dihexadecanoyl + CMP  (cytosol)

91. glycerol-3-phosphate acyltransferase (C14:0) (rxn08547_c), EC 2.3.1.15
   Glycerol-3-phosphate + Myristoyl-ACP <=> ACP + 1-tetradecanoyl-sn-glycerol 3-phosphate  (cytosol)

92. 1-tetradecanoyl-sn-glycerol 3-phosphate O-acyltransferase (n-C14:0) (rxn08084_c), EC 2.3.1.51
   1-tetradecanoyl-sn-glycerol 3-phosphate + H+ + Myristoyl-ACP <=> 1,2-ditetradecanoyl-sn-glycerol 3-phosphate + ACP  (cytosol)

93. diacylglycerol kinase (n-C14:0) (rxn08295_c), EC 2.7.1.107
   ATP + 1,2-Diacyl-sn-glycerol ditetradecanoyl <=> ADP + 1,2-ditetradecanoyl-sn-glycerol 3-phosphate  (cytosol)

94. CDP-Diacylglycerol pyrophostatase (n-C14:0) (rxn08200_c), EC 3.6.1.26
   CDP-1,2-ditetradecanoylglycerol + H2O <=> CMP + H+ + 1,2-ditetradecanoyl-sn-glycerol 3-phosphate  (cytosol)

95. Phospholipase A2 (phosphatidate, n-C18:0) (periplasm) (rxn09149_c), EC 3.1.1.4
   H2O + 1,2-dioctadecanoyl-sn-glycerol 3-phosphate <=> 2 H+ + ocdca + 1-octadecanoyl-sn-glycerol 3-phosphate  (cytosol)

96. diacylglycerol kinase (n-C16:0) (rxn34879_c), EC 2.7.1.107
   ATP + 1,2-Diacyl-sn-glycerol dihexadecanoyl <=> ADP + 1,2-dihexadecanoyl-sn-glycerol 3-phosphate  (cytosol)

97. Cofactor Pool (cofactor_rxn)
   0.005 Na+ + 0.005 Ca2+ + 0.005 K+ + 0.005 BIOT + 0.005 PAN + 0.005 Pyridoxol + 0.005 Folate + 0.005 Nicotinamide + 0.005 ABEE + 0.005 Riboflavin + 0.005 Thiamin + 0.005 Co2+ + 0.005 Mn2+ + 0.005 Mg + 0.005 Fe2+ + 0.005 Cl- + 0.005 Acetyl-CoA + 0.0005 CoA + 0.0005 FAD + 0.005 NAD + 0.005 NADH + 0.005 NADP + 0.005 NADPH + 0.005 ATP + 0.005 ADP + 0.5 Phosphate + 0.005 PPi + 0.005 GTP + 0.005 GDP => Cofactor Pool  (cytosol)

98. nitrite oxidase (rxn14184_c)
   O2 + 2 Nitrite => 2 H+ + 2 Nitrate  (cytosol)

99. Peptidoglycan synthesis (peptidoglycan_rxn)
   Undecaprenyl-diphospho-N-acetylmuramoyl-(N-acetylglucosamine)-L-alanyl-gamma-D-glutamyl-L-lysyl-D-alanyl-D-alanine + Undecaprenyl-diphospho-N-acetylmuramoyl--N-acetylglucosamine-L-ala-D-glu-meso-2-6-diaminopimeloyl-D-ala-D-ala + 4 ATP + H2O => generic peptidoglycan (mass) + Bactoprenyl diphosphate + 0.5 D-Alanine + 4 ADP + 4 Phosphate  (cytosol)

100. Sodium Pump (rxn18910_c), EC 3.6.3.9, 7.2.2.l
   H2O [extracellular] + ATP [cytosol] + 2 K+ [extracellular] + 3 Na+ [extracellular] <=> ADP [cytosol] + Phosphate [cytosol] + H+ [cytosol] + 2 K+ [cytosol] + 3 Na+ [cytosol]

101. RNA transcription (rna_rxn)
   0.5 CTP + 0.5 UTP + 2 ATP + 0.5 GTP + H2O => RNA transcription + 2 ADP + 2 Phosphate + PPi  (cytosol)

102. Hydrogen selenide:NADP+ oxidoreductase (rxn06418_c), EC 1.8.1.2
   3 H2O + 3 NADPH + Selenide <=> 3 NADP + 10 H+ + Selenite  (cytosol)

103. E 4 Hydroxy 3 Methylbut 2 En 1 Yl Diphosphate Oxidized Ferredoxin Oxidoreductase Hydrating (rxn31548_c)
   10 H+ + 5 2-C-methyl-D-erythritol2-4-cyclodiphosphate + 2 Reducedferredoxin <=> 5 H2O + 5 1-Hydroxy-2-methyl-2-butenyl 4-diphosphate + 2 Oxidizedferredoxin  (cytosol)

104. DNA replication (dna_rxn)
   dATP + 0.5 dCTP + TTP + 0.5 dGTP + 4 ATP + H2O => DNA replication + 4 ADP + 4 Phosphate + PPi  (cytosol)

105. isochorismatase (rxn30034_c), EC 3.3.2.1
   H2O + Isochorismate <=> Pyruvate + 2,3-Dihydro-2,3-dihydroxybenzoate  (cytosol)

106. 2,3-dihydro-2,3-dihydroxybenzoate dehydrogenase (rxn30008_c), EC 1.3.1.28
   2,3-Dihydro-2,3-dihydroxybenzoate + NAD <=> NADH + H+ + 2,3-Dihydroxybenzoate  (cytosol)

107. biotin carboxylase (rxn34708_c), EC 6.3.4.14
   H2CO3 + Holo-[carboxylase] + ATP <=> Carboxybiotin-carboxyl-carrier protein + ADP + Phosphate + H+  (cytosol)
   Genes: vhl:BME96_09210 or vil:CFK37_15280

108. Acetyl-Coa Carboxylase (Biotin-Dependent) (rxn34705_c), EC 6.4.1.2
   Acetyl-CoA + Carboxybiotin-carboxyl-carrier protein <=> Malonyl-CoA + Holo-[carboxylase]  (cytosol)
   Genes: vhl:BME96_07590 or vhl:BME96_07585

109. B-Ketoacyl Synthetase (Palmitate, N-C16:0) (rxn05291_c)
   14 NADPH + Acetyl-CoA + 20 H+ + 7 Malonyl-CoA => 6 H2O + 14 NADP + 8 CoA + 7 CO2 + Palmitate  (cytosol)

110. B-Ketoacyl Synthetase (Octadecanoate) (rxn10029_c)
   16 NADPH + Acetyl-CoA + 23 H+ + 8 Malonyl-CoA => 7 H2O + 16 NADP + 9 CoA + 8 CO2 + ocdca  (cytosol)

111. cardiolipin synthase (periplasmic, n-C18:0) (rxn08231_c)
   2 Phosphatidylglycerol dioctadecanoyl <=> cardiolipin tetraoctadecanoyl + Glycerol  (cytosol)

112. cardiolipin hydrolase (periplasm, n-C18:0) (rxn08224_c)
   cardiolipin tetraoctadecanoyl + H2O <=> 1,2-dioctadecanoyl-sn-glycerol 3-phosphate + Phosphatidylglycerol dioctadecanoyl  (cytosol)

113. rxn41598_c, EC 1.18.6.2
   40 H2O + 40 ATP + N2 + 12 Reduced-ferredoxins <=> 40 ADP + 40 Phosphate + 2 NH3 + 26 H+ + 3 H2 + 12 Oxidized-ferredoxins  (cytosol)

114. rxn41785_c, EC 1.17.1.11
   NAD + 2 Formate + 2 Oxidized-ferredoxins <=> NADH + 2 CO2 + H+ + 2 Reduced-ferredoxins  (cytosol)